XMP biosynthesis via salvage pathway in Roseivivax halotolerans

Class: Purine metabolism. Proteins placed by automatic annotation (unreviewed entries).

Sub-pathway: XMP from xanthine
Step 1 of 1: xanthine phosphoribosyltransferase (EC 2.4.2.22); hypoxanthine phosphoribosyltransferase (EC 2.4.2.8). Genes: gpt (SAMN05421853_109131, A0A1I5ZF11)
  XMP + diphosphate = xanthine + 5-phospho-alpha-D-ribose 1-diphosphate [RHEA:10800]
  IMP + diphosphate = hypoxanthine + 5-phospho-alpha-D-ribose 1-diphosphate [RHEA:17973]
  GMP + diphosphate = guanine + 5-phospho-alpha-D-ribose 1-diphosphate [RHEA:25424]
